Gut microbiome atlas model msp_0850: Cyanoamino acid metabolism
Organism: unclassified Clostridiales 5 (metagenomic species pangenome msp_0850)
3 reactions.
The model file names no subsystems; reactions are grouped by the subsystem or pathway that their identifiers have in BiGG, VMH, KEGG or MetaCyc, so a group may be only a fragment of its pathway.

reaction | equation | compartment | EC | gene rule | PMID
rxn00374: Formamide amidohydrolase | H2O + Formamide => NH3 + Formate | cytosol | 3.5.1.49 | - | -
rxn02139: amygdalin beta-glucosidase | H2O + (R)-Amygdalin => D-Glucose + (R)-Prunasin | cytosol | 3.2.1.117 | - | -
rxn01860: (R)-Prunasin beta-D-glucohydrolase | H2O + (R)-Prunasin => D-Glucose + Mandelonitrile | cytosol | 3.2.1.118 | - | -